A KEGG organism pathway
Organism: Halomonas elongata (Prokaryotes > Bacteria > other Gammaproteobacteria > Halomonas)
Projected from a reference pathway through KEGG orthologs, so not all of it need apply to this organism.

Reaction sequence 1 (genes listed for only part of it):
Step 1: D-Glucose 1-phosphate => dTDP-glucose. dTTP + D-Glucose 1-phosphate <=> Diphosphate + dTDP-glucose (R02328, EC 2.7.7.24). Catalysed by glucose-1-phosphate thymidylyltransferase: rmlA (HELO_2397).
Step 2: dTDP-glucose => dTDP-4-oxo-6-deoxy-D-glucose. dTDP-glucose <=> dTDP-4-oxo-6-deoxy-D-glucose + H2O (R06513, EC 4.2.1.46). Catalysed by dTDP-glucose 4,6-dehydratase: rffG (HELO_2396).
Step 3: dTDP-4-oxo-6-deoxy-D-glucose => dTDP-4-dehydro-beta-L-rhamnose. Reaction R06514. No gene is listed for this step.
Step 4: dTDP-4-dehydro-beta-L-rhamnose => dTDP-L-rhamnose. dTDP-L-rhamnose + NADP+ <=> dTDP-4-dehydro-beta-L-rhamnose + NADPH + H+ (R02777, EC 1.1.1.133). Catalysed by dTDP-4-dehydrorhamnose reductase: HELO_1267.

Name of this pathway: Polyketide sugar unit biosynthesis - Halomonas elongata
KEGG pathway hel00523
Class: Metabolism > Metabolism of terpenoids and polyketides
